One subsystem of AGORA2 Ochrobactrum anthropi FRAF13, a genome-scale metabolic model of Ochrobactrum anthropi FRAF13, version 2.01: 16 reactions and 27 genes.
Reactions are grouped by the subsystem they have in other AGORA2 strains.

reaction | equation | compartment | EC | gene rule | PMID
formamidase | Formamide + H2O → Formate + Ammonium | cytoplasm | 3.5.1.49 | - | -
Formate Dehydrogenase | Formate + NAD+ → CO2 + NADH | cytoplasm | 1.2.1.2 | Ochrobactrum_anthropi_FRAF13__.RAST.CDS.1615 or Ochrobactrum_anthropi_FRAF13__.RAST.CDS.2724 or Ochrobactrum_anthropi_FRAF13__.RAST.CDS.2725 or Ochrobactrum_anthropi_FRAF13__.RAST.CDS.2722 or Ochrobactrum_anthropi_FRAF13__.RAST.CDS.2723 or Ochrobactrum_anthropi_FRAF13__.RAST.CDS.3371 or Ochrobactrum_anthropi_FRAF13__.RAST.CDS.3050 | -
Glyoxylate synthase, reversible | CoA + H+ + L-malate ⇌ Acetyl-CoA + glyoxylate + H2O | cytoplasm | 2.3.3.9 | Ochrobactrum_anthropi_FRAF13__.RAST.CDS.4251 | -
glyoxalate carboligase | 2 glyoxylate + H+ → 2-Hydroxy-3-oxopropanoate + CO2 | cytoplasm | 4.1.1.47 | Ochrobactrum_anthropi_FRAF13__.RAST.CDS.753 | -
hydroxypyruvate isomerase | 3-hydroxypyruvate ⇌ 2-Hydroxy-3-oxopropanoate | cytoplasm | 5.3.1.22 | Ochrobactrum_anthropi_FRAF13__.RAST.CDS.755 | -
tartronate semialdehyde reductase irreversible | 2-Hydroxy-3-oxopropanoate + H+ + NADH → D-glycerate + NAD+ | cytoplasm | - | Ochrobactrum_anthropi_FRAF13__.RAST.CDS.756 or Ochrobactrum_anthropi_FRAF13__.RAST.CDS.3113 or Ochrobactrum_anthropi_FRAF13__.RAST.CDS.2353 | -
tartronate semialdehyde reductase, NADP | 2-Hydroxy-3-oxopropanoate + H+ + NADPH ⇌ D-glycerate + NADP+ | cytoplasm | 1.1.1.60 | Ochrobactrum_anthropi_FRAF13__.RAST.CDS.3113 or Ochrobactrum_anthropi_FRAF13__.RAST.CDS.2353 or Ochrobactrum_anthropi_FRAF13__.RAST.CDS.756 | -
Glyoxylate Oxidase | glyoxylate + H2O + NAD+ → 2 H+ + NADH + oxalate(2-) | cytoplasm | - | Ochrobactrum_anthropi_FRAF13__.RAST.CDS.2743 or Ochrobactrum_anthropi_FRAF13__.RAST.CDS.559 or Ochrobactrum_anthropi_FRAF13__.RAST.CDS.1280 or Ochrobactrum_anthropi_FRAF13__.RAST.CDS.4452 or Ochrobactrum_anthropi_FRAF13__.RAST.CDS.606 or Ochrobactrum_anthropi_FRAF13__.RAST.CDS.1323 or Ochrobactrum_anthropi_FRAF13__.RAST.CDS.2985 | -
Glycolate dehydrogenase (NAD) | glyoxylate + H+ + NADH → glycolate + NAD+ | cytoplasm | 1.1.1.26 | Ochrobactrum_anthropi_FRAF13__.RAST.CDS.315 and Ochrobactrum_anthropi_FRAF13__.RAST.CDS.315 | -
Glycolate oxidase | glycolate + O2 → glyoxylate + Hydrogen peroxide | cytoplasm | 1.1.3.15 | unknown gene and Ochrobactrum_anthropi_FRAF13__.RAST.CDS.2574 | -
Glycolate Dehydrogenase (NADP) | glyoxylate + H+ + NADPH → glycolate + NADP+ | cytoplasm | 1.1.1.79 | Ochrobactrum_anthropi_FRAF13__.RAST.CDS.315 and Ochrobactrum_anthropi_FRAF13__.RAST.CDS.315 | -
Glycolate oxidase | glycolate + Ubiquinone-8 → glyoxylate + Ubiquinol-8 | cytoplasm | 1.1.3.15 | Ochrobactrum_anthropi_FRAF13__.RAST.CDS.2572 and Ochrobactrum_anthropi_FRAF13__.RAST.CDS.2574 and Ochrobactrum_anthropi_FRAF13__.RAST.CDS.2573 | -
Glycolate oxidase | glycolate + Menaquinone 8 → glyoxylate + Menaquinol 8 | cytoplasm | 1.1.3.15 | Ochrobactrum_anthropi_FRAF13__.RAST.CDS.2574 and Ochrobactrum_anthropi_FRAF13__.RAST.CDS.2572 and Ochrobactrum_anthropi_FRAF13__.RAST.CDS.2573 | -
Glycolate oxidase | 2-Demethylmenaquinone 8 + glycolate → 2-Demethylmenaquinol 8 + glyoxylate | cytoplasm | 1.1.3.15 | Ochrobactrum_anthropi_FRAF13__.RAST.CDS.2572 and Ochrobactrum_anthropi_FRAF13__.RAST.CDS.2574 and Ochrobactrum_anthropi_FRAF13__.RAST.CDS.2573 | -
lacaldehyde reductase (S-propane-1,2-diol forming) | H+ + (S)-lactaldehyde + NADH ⇌ (S)-propane-1,2-diol + NAD+ | cytoplasm | 1.1.1.77 | - | -
Phosphoglycolate Phosphatase | 2-phosphonatoglycolate(3-) + H2O → glycolate + phosphate | cytoplasm | 3.1.3.18 | Ochrobactrum_anthropi_FRAF13__.RAST.CDS.2192 or Ochrobactrum_anthropi_FRAF13__.RAST.CDS.909 or Ochrobactrum_anthropi_FRAF13__.RAST.CDS.4450 | -

Subsystem: Glyoxylate and dicarboxylate metabolism